# Protein translocation > nucleus > nuclear pore complex (NPC) > central subcomplex > nucleoporin (NUP98)

Organism: Lotus japonicus
Source: MapMan bin assignment (MapMan store resource 543)

Genes assigned to this bin (1):
- lotjagi5g1v0201600

Identifier: 23.5.1.6.1
Parent bin: Protein translocation > nucleus > nuclear pore complex (NPC) > central subcomplex
